Lipoic acid metabolism - Sinocyclocheilus grahami (golden-line barbel)
KEGG pathway sgh00785
Organism: Sinocyclocheilus grahami (golden-line barbel) (Eukaryotes > Animals > Fishes > Cypriniformes)
The steps and any description are KEGG's general ones. This genome's genes are matched to them by orthology.
Class: Metabolism > Metabolism of cofactors and vitamins

## Pyruvate oxidation, pyruvate => acetyl-CoA (module M00307, complete in this genome)
Step 1: Pyruvate + Thiamin diphosphate => 2-(alpha-Hydroxyethyl)thiamine diphosphate. Pyruvate + Thiamin diphosphate <=> 2-(alpha-Hydroxyethyl)thiamine diphosphate + CO2 (R00014, EC 1.2.4.1). Catalysed by pyruvate dehydrogenase E1 component subunit alpha: 107586777, 107592287, 107599948; pyruvate dehydrogenase E1 component subunit beta: 107586915, pdhb (107593072).
Step 2: 2-(alpha-Hydroxyethyl)thiamine diphosphate + Enzyme N6-(lipoyl)lysine <=> [Dihydrolipoyllysine-residue acetyltransferase] S-acetyldihydrolipoyllysine + Thiamin diphosphate (R03270, EC 1.2.4.1). Catalysed by pyruvate dehydrogenase E1 component subunit alpha: 107586777, 107592287, 107599948; pyruvate dehydrogenase E1 component subunit beta: 107586915, pdhb.
Step 3: [Dihydrolipoyllysine-residue acetyltransferase] S-acetyldihydrolipoyllysine => Acetyl-CoA + Enzyme N6-(dihydrolipoyl)lysine. Acetyl-CoA + Enzyme N6-(dihydrolipoyl)lysine <=> CoA + [Dihydrolipoyllysine-residue acetyltransferase] S-acetyldihydrolipoyllysine (R02569, EC 2.3.1.12). Catalysed by pyruvate dehydrogenase E2 component (dihydrolipoyllysine-residue acetyltransferase): dlat (107551651), 107603285.
* Alternative to steps 1-3: Pyruvate => Acetyl-CoA. Pyruvate + CoA + NAD+ <=> Acetyl-CoA + CO2 + NADH + H+ (R00209, EC 1.2.1.104). Catalysed by pyruvate dehydrogenase E1 component subunit alpha: 107586777, 107592287, 107599948; pyruvate dehydrogenase E1 component subunit beta: 107586915, pdhb; dihydrolipoyl dehydrogenase: 107575708, 107576250, 107598889; pyruvate dehydrogenase E2 component (dihydrolipoyllysine-residue acetyltransferase): dlat, 107603285.
Step 4: Enzyme N6-(dihydrolipoyl)lysine <=> Enzyme N6-(lipoyl)lysine. Enzyme N6-(dihydrolipoyl)lysine + NAD+ <=> Enzyme N6-(lipoyl)lysine + NADH + H+ (R07618, EC 1.8.1.4). Catalysed by dihydrolipoyl dehydrogenase: 107575708, 107576250, 107598889.

## Glycine cleavage system (module M00621, complete in this genome)
Step 1: Glycine + Lipoylprotein <=> [Protein]-S8-aminomethyldihydrolipoyllysine + CO2 (R03425, EC 1.4.4.2). Catalysed by glycine cleavage system P protein (glycine dehydrogenase): gldc (107567133).
Step 2: [Protein]-S8-aminomethyldihydrolipoyllysine + Tetrahydrofolate <=> Dihydrolipoylprotein + 5,10-Methylenetetrahydrofolate + Ammonia (R04125, EC 2.1.2.10). Catalysed by glycine cleavage system T protein (aminomethyltransferase): 107556472, amt (107591786).
Step 3: Dihydrolipoylprotein <=> Lipoylprotein. Dihydrolipoylprotein + NAD+ <=> Lipoylprotein + NADH + H+ (R03815, EC 1.8.1.4). Catalysed by dihydrolipoyl dehydrogenase: 107575708, 107576250, 107598889.
Step 4: From the substrate of step 2: Glycine + Tetrahydrofolate => Ammonia + 5,10-Methylenetetrahydrofolate. Glycine + Tetrahydrofolate + NAD+ <=> 5,10-Methylenetetrahydrofolate + Ammonia + CO2 + NADH + H+ (R01221, EC 1.4.1.27). Catalysed by glycine cleavage system P protein (glycine dehydrogenase): gldc; dihydrolipoyl dehydrogenase: 107575708, 107576250, 107598889; glycine cleavage system T protein (aminomethyltransferase): 107556472, amt; glycine cleavage system H protein: 107552984, 107564915, 107584745, 107600162.

## Lipoic acid biosynthesis, eukaryotes, octanoyl-ACP => dihydrolipoyl-H (module M00882, complete in this genome)
Step 1: Octanoyl-[acp] => [Glycine cleavage system H]-N6-octanoyl-L-lysine. Octanoyl-[acp] + Glycine cleavage system H <=> [Glycine cleavage system H]-N6-octanoyl-L-lysine + Acyl-carrier protein (R12428, EC 2.3.1.181). Catalysed by lipoyl(octanoyl) transferase 2: lipt2 (107561304).
Step 2: [Glycine cleavage system H]-N6-octanoyl-L-lysine => Dihydrolipoylprotein. [Glycine cleavage system H]-N6-octanoyl-L-lysine + [Fe-S] cluster scaffold protein carrying a [4Fe-4S]2+ cluster + 2 S-Adenosyl-L-methionine + 2 Reduced [2Fe-2S] ferredoxin + 8 H+ <=> Dihydrolipoylprotein + [Fe-S] cluster scaffold protein + 2 Hydrogen sulfide + 4 Fe2+ + 2 L-Methionine + 2 5'-Deoxyadenosine + 2 Oxidized [2Fe-2S] ferredoxin (R12424, EC 2.8.1.8). Catalysed by lipoyl synthase: lias (107548320).

## Further reactions
* [Lipoyl-carrier protein E2]-N6-octanoyl-L-lysine => Enzyme N6-(dihydrolipoyl)lysine. [Lipoyl-carrier protein E2]-N6-octanoyl-L-lysine + [Fe-S] cluster scaffold protein carrying a [4Fe-4S]2+ cluster + 2 S-Adenosyl-L-methionine + 2 Reduced [2Fe-2S] ferredoxin + 8 H+ <=> Enzyme N6-(dihydrolipoyl)lysine + [Fe-S] cluster scaffold protein + 2 Hydrogen sulfide + 4 Fe2+ + 2 L-Methionine + 2 5'-Deoxyadenosine + 2 Oxidized [2Fe-2S] ferredoxin (R12423, EC 2.8.1.8). Catalysed by lipoyl synthase: lias.
* Links Enzyme N6-(dihydrolipoyl)lysine + 2-Methylpropanoyl-CoA and [Dihydrolipoyllysine-residue (2-methylpropanoyl)transferase] S-(2-methylpropanoyl)dihydrolipoyllysine. 2-Methylpropanoyl-CoA + Enzyme N6-(dihydrolipoyl)lysine <=> CoA + [Dihydrolipoyllysine-residue (2-methylpropanoyl)transferase] S-(2-methylpropanoyl)dihydrolipoyllysine (R02662, EC 2.3.1.168). Catalysed by 2-oxoisovalerate dehydrogenase E2 component (dihydrolipoyl transacylase): 107588055, dbt (107592709), 107593857.
* Links Enzyme N6-(dihydrolipoyl)lysine + (S)-2-Methylbutanoyl-CoA and [Dihydrolipoyllysine-residue (2-methylpropanoyl)transferase] S-(2-methylbutanoyl)dihydrolipoyllysine. (S)-2-Methylbutanoyl-CoA + Enzyme N6-(dihydrolipoyl)lysine <=> CoA + [Dihydrolipoyllysine-residue (2-methylpropanoyl)transferase] S-(2-methylbutanoyl)dihydrolipoyllysine (R03174, EC 2.3.1.168). Catalysed by 2-oxoisovalerate dehydrogenase E2 component (dihydrolipoyl transacylase): 107588055, dbt, 107593857.
* Links Enzyme N6-(dihydrolipoyl)lysine + 3-Methylbutanoyl-CoA and [Dihydrolipoyllysine-residue (2-methylpropanoyl)transferase] S-(3-methylbutanoyl)dihydrolipoyllysine. 3-Methylbutanoyl-CoA + Enzyme N6-(dihydrolipoyl)lysine <=> CoA + [Dihydrolipoyllysine-residue (2-methylpropanoyl)transferase] S-(3-methylbutanoyl)dihydrolipoyllysine (R04097, EC 2.3.1.168). Catalysed by 2-oxoisovalerate dehydrogenase E2 component (dihydrolipoyl transacylase): 107588055, dbt, 107593857.
* 2-Oxoglutarate + Thiamin diphosphate => 3-Carboxy-1-hydroxypropyl-ThPP. 2-Oxoglutarate + Thiamin diphosphate <=> 3-Carboxy-1-hydroxypropyl-ThPP + CO2 (R00621, EC 1.2.4.2). Catalysed by 2-oxoglutarate dehydrogenase E1 component: ogdhb (107554543), ogdha (107566960), 107585351, ogdhl (107588648), 107588948, 107591944.
* 3-Carboxy-1-hydroxypropyl-ThPP + Enzyme N6-(lipoyl)lysine <=> [Dihydrolipoyllysine-residue succinyltransferase] S-succinyldihydrolipoyllysine + Thiamin diphosphate (R03316, EC 1.2.4.2). Catalysed by 2-oxoglutarate dehydrogenase E1 component: ogdhb, ogdha, 107585351, ogdhl, 107588948, 107591944.
* Links Thiamin diphosphate + 3-Methyl-2-oxobutanoic acid and 2-Methyl-1-hydroxypropyl-ThPP. 3-Methyl-2-oxobutanoic acid + Thiamin diphosphate <=> 2-Methyl-1-hydroxypropyl-ThPP + CO2 (R07599, EC 1.2.4.4). Catalysed by 2-oxoisovalerate dehydrogenase E1 component subunit alpha: 107554504, 107560150; 2-oxoisovalerate dehydrogenase E1 component subunit beta: bckdhb (107559046), 107569448.
* Links 2-Methyl-1-hydroxypropyl-ThPP + Enzyme N6-(lipoyl)lysine and Thiamin diphosphate + [Dihydrolipoyllysine-residue (2-methylpropanoyl)transferase] S-(2-methylpropanoyl)dihydrolipoyllysine. 2-Methyl-1-hydroxypropyl-ThPP + Enzyme N6-(lipoyl)lysine <=> [Dihydrolipoyllysine-residue (2-methylpropanoyl)transferase] S-(2-methylpropanoyl)dihydrolipoyllysine + Thiamin diphosphate (R07600, EC 1.2.4.4). Catalysed by 2-oxoisovalerate dehydrogenase E1 component subunit alpha: 107554504, 107560150; 2-oxoisovalerate dehydrogenase E1 component subunit beta: bckdhb, 107569448.
* Links Thiamin diphosphate + 4-Methyl-2-oxopentanoate and 3-Methyl-1-hydroxybutyl-ThPP. 4-Methyl-2-oxopentanoate + Thiamin diphosphate <=> 3-Methyl-1-hydroxybutyl-ThPP + CO2 (R07601, EC 1.2.4.4). Catalysed by 2-oxoisovalerate dehydrogenase E1 component subunit alpha: 107554504, 107560150; 2-oxoisovalerate dehydrogenase E1 component subunit beta: bckdhb, 107569448.
* Links 3-Methyl-1-hydroxybutyl-ThPP + Enzyme N6-(lipoyl)lysine and Thiamin diphosphate + [Dihydrolipoyllysine-residue (2-methylpropanoyl)transferase] S-(3-methylbutanoyl)dihydrolipoyllysine. 3-Methyl-1-hydroxybutyl-ThPP + Enzyme N6-(lipoyl)lysine <=> [Dihydrolipoyllysine-residue (2-methylpropanoyl)transferase] S-(3-methylbutanoyl)dihydrolipoyllysine + Thiamin diphosphate (R07602, EC 1.2.4.4). Catalysed by 2-oxoisovalerate dehydrogenase E1 component subunit alpha: 107554504, 107560150; 2-oxoisovalerate dehydrogenase E1 component subunit beta: bckdhb, 107569448.
* Links Thiamin diphosphate + (S)-3-Methyl-2-oxopentanoic acid and 2-Methyl-1-hydroxybutyl-ThPP. (S)-3-Methyl-2-oxopentanoic acid + Thiamin diphosphate <=> 2-Methyl-1-hydroxybutyl-ThPP + CO2 (R07603, EC 1.2.4.4). Catalysed by 2-oxoisovalerate dehydrogenase E1 component subunit alpha: 107554504, 107560150; 2-oxoisovalerate dehydrogenase E1 component subunit beta: bckdhb, 107569448.
* Links 2-Methyl-1-hydroxybutyl-ThPP + Enzyme N6-(lipoyl)lysine and Thiamin diphosphate + [Dihydrolipoyllysine-residue (2-methylpropanoyl)transferase] S-(2-methylbutanoyl)dihydrolipoyllysine. 2-Methyl-1-hydroxybutyl-ThPP + Enzyme N6-(lipoyl)lysine <=> [Dihydrolipoyllysine-residue (2-methylpropanoyl)transferase] S-(2-methylbutanoyl)dihydrolipoyllysine + Thiamin diphosphate (R07604, EC 1.2.4.4). Catalysed by 2-oxoisovalerate dehydrogenase E1 component subunit alpha: 107554504, 107560150; 2-oxoisovalerate dehydrogenase E1 component subunit beta: bckdhb, 107569448.
* Thiamin diphosphate + 2-Oxoadipate => 4-Carboxy-1-hydroxybutyryl-ThPP. 2-Oxoadipate + Thiamin diphosphate <=> 4-Carboxy-1-hydroxybutyryl-ThPP + CO2 (R13166, EC 1.2.4.-). Catalysed by 2-oxoadipate dehydrogenase E1 component: dhtkd1 (107559980), 107569696.
* 4-Carboxy-1-hydroxybutyryl-ThPP + Enzyme N6-(lipoyl)lysine <=> [Dihydrolipoyllysine-residue succinyltransferase] S-glutaryldihydrolipoyllysine + Thiamin diphosphate (R13167, EC 1.2.4.-). Catalysed by 2-oxoadipate dehydrogenase E1 component: dhtkd1, 107569696.
* [Dihydrolipoyllysine-residue succinyltransferase] S-glutaryldihydrolipoyllysine => Enzyme N6-(dihydrolipoyl)lysine + Glutaryl-CoA. Glutaryl-CoA + Enzyme N6-(dihydrolipoyl)lysine <=> CoA + [Dihydrolipoyllysine-residue succinyltransferase] S-glutaryldihydrolipoyllysine (R02571, EC 2.3.1.61). Catalysed by 2-oxoglutarate dehydrogenase E2 component (dihydrolipoamide succinyltransferase): 107554778, dlst (107563611).
* [Dihydrolipoyllysine-residue succinyltransferase] S-succinyldihydrolipoyllysine => Succinyl-CoA + Enzyme N6-(dihydrolipoyl)lysine. Succinyl-CoA + Enzyme N6-(dihydrolipoyl)lysine <=> CoA + [Dihydrolipoyllysine-residue succinyltransferase] S-succinyldihydrolipoyllysine (R02570, EC 2.3.1.61). Catalysed by 2-oxoglutarate dehydrogenase E2 component (dihydrolipoamide succinyltransferase): 107554778, dlst.

## Modules complete in this genome
* Glycine cleavage system (M00621)
* Pyruvate oxidation, pyruvate => acetyl-CoA (M00307)
* Lipoic acid biosynthesis, eukaryotes, octanoyl-ACP => dihydrolipoyl-H (M00882)
* Lipoic acid biosynthesis, animals and bacteria, octanoyl-ACP => dihydrolipoyl-H => dihydrolipoyl-E2 (M00883)
